Carotenoid biosynthesis in Bacteroides stercorirosoris (metagenomic species pangenome msp_1737)
Subsystem of Gut microbiome atlas model msp_1737, a genome-scale metabolic model of Bacteroides stercorirosoris (metagenomic species pangenome msp_1737). It holds 5 reactions.
The model file names no subsystems; reactions are grouped by the subsystem or pathway that their identifiers have in BiGG, VMH, KEGG or MetaCyc, so a group may be only a fragment of its pathway.

1. rxn07352, EC 2.1.1.-
   S-Adenosyl-L-methionine + 3,4-Dehydrorhodopin => S-Adenosyl-homocysteine + H+ + Anhydrorhodovibrin  (cytosol)

2. rxn07355, EC 2.1.1.-
   S-Adenosyl-L-methionine + Hydroxyspirilloxanthin => S-Adenosyl-homocysteine + H+ + Spirilloxanthin  (cytosol)

3. rxn07358, EC 2.1.1.-
   S-Adenosyl-L-methionine + Rhodopin => S-Adenosyl-homocysteine + H+ + 3,4-Dihydroanhydrorhodovibrin  (cytosol)

4. rxn07360, EC 2.1.1.-
   S-Adenosyl-L-methionine + 3',4'-Dihydrorhodovibrin => S-Adenosyl-homocysteine + H+ + 3,4,3',4'-Tetrahydrospirilloxanthin  (cytosol)

5. rxn07366, EC 2.1.1.-
   S-Adenosyl-L-methionine + Demethylspheroidene => S-Adenosyl-homocysteine + H+ + Spheroidene  (cytosol)